# Vesicle trafficking > post-Golgi trafficking > target membrane fusion > membrane fusion complexes > Qc-type SNARE components > Bs14-group component

Organism: Acer truncatum
Source: MapMan bin assignment (PLAZA 5.0)

Genes assigned to this bin (2):
- Atru.chr5.1638
- Atru.chr4.2140

Identifier: 22.3.5.1.4.4
Parent bin: Vesicle trafficking > post-Golgi trafficking > target membrane fusion > membrane fusion complexes > Qc-type SNARE components
